# Protein translocation > chloroplast > thylakoid membrane SRP insertion system > SRP43-SRP54 transit complex

Organism: Spirodela polyrhiza
Source: MapMan bin assignment (MapMan store resource 545)

Protein translocation > chloroplast > thylakoid membrane SRP insertion system > SRP43-SRP54 transit complex > component cpSRP43 (1):
- spipo11g0039100

Protein translocation > chloroplast > thylakoid membrane SRP insertion system > SRP43-SRP54 transit complex > component cpSRP54 (1):
- spipo0g0004600

Identifier: 23.1.7.3
Parent bin: Protein translocation > chloroplast > thylakoid membrane SRP insertion system
Child terms with annotated genes: Protein translocation > chloroplast > thylakoid membrane SRP insertion system > SRP43-SRP54 transit complex > component cpSRP43 (1); Protein translocation > chloroplast > thylakoid membrane SRP insertion system > SRP43-SRP54 transit complex > component cpSRP54 (1)
